MapMan bin: Multi-process regulation > phosphatidylinositol and inositol phosphate system > biosynthesis > inositol phosphate kinase activities > inositol polyphosphate multikinase (IPK2)
Species: Zoysia japonica ssp. nagirizaki
Database: MapMan bin assignment (PLAZA 5.0)
Identifier: 27.5.1.5.2
Parent bin: Multi-process regulation > phosphatidylinositol and inositol phosphate system > biosynthesis > inositol phosphate kinase activities

Genes assigned to this bin (1):
- Zjn_sc00017.1.g04470.1.sm.mkhc
